Organism: Roseovarius tolerans. Proteins placed by automatic annotation (unreviewed entries).

Sub-pathway: CoA from (R)-pantothenate
Step 1 of 5: pantothenate kinase (EC 2.7.1.33). Genes: coaX (ROTO_33610, A0A0L6CRG5)
  (R)-pantothenate + ATP = (R)-4'-phosphopantothenate + ADP + H(+) [RHEA:16373]
Step 3 of 5: phosphopantothenoylcysteine decarboxylase (EC 4.1.1.36); phosphopantothenate--cysteine ligase (CTP) (EC 6.3.2.5). Genes: coaBC_2 (ROTO_26390, A0A0L6CSY1)
  N-[(R)-4-phosphopantothenoyl]-L-cysteine + H(+) = (R)-4'-phosphopantetheine + CO2 [RHEA:16793]
  (R)-4'-phosphopantothenate + L-cysteine + CTP = N-[(R)-4-phosphopantothenoyl]-L-cysteine + CMP + diphosphate + H(+) [RHEA:19397]
Step 4 of 5: pantetheine-phosphate adenylyltransferase (EC 2.7.7.3). Genes: coaD (ROTO_10780, A0A0L6CXA2)
  (R)-4'-phosphopantetheine + ATP + H(+) = 3'-dephospho-CoA + diphosphate [RHEA:19801]
Step 5 of 5: dephospho-CoA kinase (EC 2.7.1.24). Genes: coaE (ROTO_27820, A0A0L6CSF7)
  3'-dephospho-CoA + ATP = ADP + CoA + H(+) [RHEA:18245]

Pathway: coenzyme A biosynthesis (cofactor biosynthesis) in Roseovarius tolerans.
